# O-Antigen nucleotide sugar biosynthesis - Halorubrum sp. PV6
KEGG pathway halp00541
Organism: Halorubrum sp. PV6 (Prokaryotes > Archaea > Methanobacteriota > Halorubrum)
Derived from the reference map by orthology, which does not show that the pathway is active here.
Only part of this genome's gene assignments is listed here.
Class: Metabolism > Glycan biosynthesis and metabolism

CMP-Leg5Ac7Ac biosynthesis, UDP-BacNAc4NAc => CMP-Leg5Ac7Ac (module M01011, partly present)
Step 1: UDP-N,N'-diacetylbacillosamine => 2,4-Diacetamido-2,4,6-trideoxy-D-mannopyranose. UDP-N,N'-diacetylbacillosamine + H2O <=> UDP + 2,4-Diacetamido-2,4,6-trideoxy-D-mannopyranose (R10187, EC 3.2.1.184). Catalysed by GDP/UDP-N,N'-diacetylbacillosamine 2-epimerase (hydrolysing): neuC (DOS48_05295).
Step 2: 2,4-Diacetamido-2,4,6-trideoxy-D-mannopyranose => N,N'-Diacetyllegionaminate. 2,4-Diacetamido-2,4,6-trideoxy-D-mannopyranose + Phosphoenolpyruvate + H2O <=> N,N'-Diacetyllegionaminate + Orthophosphate (R10304, EC 2.5.1.101). Catalysed by N,N'-diacetyllegionaminate synthase: neuB (DOS48_05315).
Step 3: N,N'-Diacetyllegionaminate => CMP-N,N'-diacetyllegionaminate. Reaction R10182.

Further reactions
UDP-N-acetyl-alpha-D-glucosamine => UDP-2-acetamido-2,6-dideoxy-beta-L-arabino-hexos-4-ulose. UDP-N-acetyl-alpha-D-glucosamine <=> UDP-2-acetamido-2,6-dideoxy-beta-L-arabino-hexos-4-ulose + H2O (R09697, EC 4.2.1.115). Catalysed by UDP-N-acetylglucosamine 4,6-dehydratase: DOS48_05285.
UDP-glucose => UDP-glucuronate. UDP-glucose + H2O + 2 NAD+ <=> UDP-glucuronate + 2 NADH + 2 H+ (R00286, EC 1.1.1.22). Catalysed by UDPglucose 6-dehydrogenase: DOS48_04880.
D-Glucose 1-phosphate => dTDP-glucose. dTTP + D-Glucose 1-phosphate <=> Diphosphate + dTDP-glucose (R02328, EC 2.7.7.24). Catalysed by glucose-1-phosphate thymidylyltransferase: DOS48_04365, DOS48_05085, DOS48_05200; UDP-N-acetylglucosamine diphosphorylase / glucose-1-phosphate thymidylyltransferase / UDP-N-acetylgalactosamine diphosphorylase / glucosamine-1-phosphate N-acetyltransferase / galactosamine-1-phosphate N-acetyltransferase: DOS48_05080.
N-Acetyl-alpha-D-glucosamine 1-phosphate => UDP-N-acetyl-alpha-D-glucosamine. UTP + N-Acetyl-alpha-D-glucosamine 1-phosphate <=> Diphosphate + UDP-N-acetyl-alpha-D-glucosamine (R00416, EC 2.7.7.23). Catalysed by UDP-N-acetylglucosamine diphosphorylase / glucose-1-phosphate thymidylyltransferase / UDP-N-acetylgalactosamine diphosphorylase / glucosamine-1-phosphate N-acetyltransferase / galactosamine-1-phosphate N-acetyltransferase: DOS48_05080.
